Glycerol degradation via glycerol kinase pathway in Akanthomyces lecanii RCEF 1005

Class: Polyol metabolism. Proteins placed by automatic annotation (unreviewed entries).

Other members. Genes: LEL_05309 (A0A168HYS2)
